Organism: Zea mays
Source: MapMan bin assignment (PLAZA 5.0)

Genes assigned to this bin (5):
LOC100282083, LOC103631953, LOC103632740, LOC103639438, LOC103654058

MapMan bin: Protein biosynthesis > aminoacyl-tRNA synthetase activities > methionine-tRNA ligase
Identifier: 17.2.14
Parent bin: Protein biosynthesis > aminoacyl-tRNA synthetase activities
